# Aminoacyl-tRNA biosynthesis - Shewanella japonica
KEGG pathway sja00970
Organism: Shewanella japonica (Prokaryotes > Bacteria > other Gammaproteobacteria > Shewanella)
Genes are placed on KEGG's reference pathway by orthology. The organism may not use every step.
Class: Genetic Information Processing > Translation

Reactions:
  L-Tyrosine => L-Tyrosyl-tRNA(Tyr). ATP + L-Tyrosine + tRNA(Tyr) <=> AMP + Diphosphate + L-Tyrosyl-tRNA(Tyr) (R02918, EC 6.1.1.1). Catalysed by tyrosyl-tRNA synthetase: SJ2017_1205.
  L-Alanine => L-Alanyl-tRNA. ATP + L-Alanine + tRNA(Ala) <=> AMP + Diphosphate + L-Alanyl-tRNA (R03038, EC 6.1.1.7). Catalysed by alanyl-tRNA synthetase: SJ2017_3094.
  L-Arginine => L-Arginyl-tRNA(Arg). ATP + L-Arginine + tRNA(Arg) <=> AMP + Diphosphate + L-Arginyl-tRNA(Arg) (R03646, EC 6.1.1.19). Catalysed by arginyl-tRNA synthetase: SJ2017_0429.
  L-Asparagine => L-Asparaginyl-tRNA(Asn). ATP + L-Asparagine + tRNA(Asn) <=> AMP + Diphosphate + L-Asparaginyl-tRNA(Asn) (R03648, EC 6.1.1.22). Catalysed by asparaginyl-tRNA synthetase: SJ2017_2164.
  L-Cysteine => L-Cysteinyl-tRNA(Cys). ATP + L-Cysteine + tRNA(Cys) <=> AMP + Diphosphate + L-Cysteinyl-tRNA(Cys) (R03650, EC 6.1.1.16). Catalysed by cysteinyl-tRNA synthetase: SJ2017_1570.
  L-Glutamine => Glutaminyl-tRNA. ATP + L-Glutamine + tRNA(Gln) <=> AMP + Diphosphate + Glutaminyl-tRNA (R03652, EC 6.1.1.18). Catalysed by glutaminyl-tRNA synthetase: SJ2017_1564.
  Glycine => Glycyl-tRNA(Gly). ATP + Glycine + tRNA(Gly) <=> AMP + Diphosphate + Glycyl-tRNA(Gly) (R03654, EC 6.1.1.14). Catalysed by glycyl-tRNA synthetase alpha chain: SJ2017_0007; glycyl-tRNA synthetase beta chain: SJ2017_0006.
  L-Histidine => L-Histidyl-tRNA(His). ATP + L-Histidine + tRNA(His) <=> AMP + Diphosphate + L-Histidyl-tRNA(His) (R03655, EC 6.1.1.21). Catalysed by histidyl-tRNA synthetase: SJ2017_3031.
  L-Isoleucine => L-Isoleucyl-tRNA(Ile). ATP + L-Isoleucine + tRNA(Ile) <=> AMP + Diphosphate + L-Isoleucyl-tRNA(Ile) (R03656, EC 6.1.1.5). Catalysed by isoleucyl-tRNA synthetase: SJ2017_1274.
  L-Leucine => L-Leucyl-tRNA. ATP + L-Leucine + tRNA(Leu) <=> AMP + Diphosphate + L-Leucyl-tRNA (R03657, EC 6.1.1.4). Catalysed by leucyl-tRNA synthetase: SJ2017_1010.
  L-Lysine => L-Lysyl-tRNA. ATP + L-Lysine + tRNA(Lys) <=> AMP + Diphosphate + L-Lysyl-tRNA (R03658, EC 6.1.1.6). Catalysed by lysyl-tRNA synthetase, class II: SJ2017_3508.
  L-Methionine => L-Methionyl-tRNA. ATP + L-Methionine + tRNA(Met) <=> AMP + Diphosphate + L-Methionyl-tRNA (R03659, EC 6.1.1.10). Catalysed by methionyl-tRNA synthetase: SJ2017_1780.
  L-Methionyl-tRNA + 10-Formyltetrahydrofolate <=> Tetrahydrofolate + N-Formylmethionyl-tRNA (R03940, EC 2.1.2.9). Catalysed by methionyl-tRNA formyltransferase: SJ2017_0025.
  L-Phenylalanine => L-Phenylalanyl-tRNA(Phe). ATP + L-Phenylalanine + tRNA(Phe) <=> AMP + Diphosphate + L-Phenylalanyl-tRNA(Phe) (R03660, EC 6.1.1.20). Catalysed by phenylalanyl-tRNA synthetase alpha chain: SJ2017_1758; phenylalanyl-tRNA synthetase beta chain: SJ2017_1759.
  L-Proline => L-Prolyl-tRNA(Pro). ATP + L-Proline + tRNA(Pro) <=> AMP + Diphosphate + L-Prolyl-tRNA(Pro) (R03661, EC 6.1.1.15). Catalysed by prolyl-tRNA synthetase: SJ2017_2862.
  L-Serine => L-Seryl-tRNA(Ser). ATP + L-Serine + tRNA(Ser) <=> AMP + Diphosphate + L-Seryl-tRNA(Ser) (R03662, EC 6.1.1.11). Catalysed by seryl-tRNA synthetase: SJ2017_2204.
  L-Threonine => L-Threonyl-tRNA(Thr). ATP + L-Threonine + tRNA(Thr) <=> AMP + Diphosphate + L-Threonyl-tRNA(Thr) (R03663, EC 6.1.1.3). Catalysed by threonyl-tRNA synthetase: SJ2017_2026.
  L-Tryptophan => L-Tryptophanyl-tRNA(Trp). ATP + L-Tryptophan + tRNA(Trp) <=> AMP + Diphosphate + L-Tryptophanyl-tRNA(Trp) (R03664, EC 6.1.1.2). Catalysed by tryptophanyl-tRNA synthetase: SJ2017_3933.
  L-Valine => L-Valyl-tRNA(Val). ATP + L-Valine + tRNA(Val) <=> AMP + Diphosphate + L-Valyl-tRNA(Val) (R03665, EC 6.1.1.9). Catalysed by valyl-tRNA synthetase: SJ2017_1140.
  L-Aspartate => L-Aspartyl-tRNA(Asp). tRNA(Asp) + L-Aspartate + ATP <=> L-Aspartyl-tRNA(Asp) + Diphosphate + AMP (R05577, EC 6.1.1.12). Catalysed by aspartyl-tRNA synthetase: SJ2017_1860.
  L-Glutamate => L-Glutamyl-tRNA(Glu). tRNA(Glu) + L-Glutamate + ATP <=> L-Glutamyl-tRNA(Glu) + Diphosphate + AMP (R05578, EC 6.1.1.17). Catalysed by glutamyl-tRNA synthetase: SJ2017_2813.
  L-Serine => L-Seryl-tRNA(Sec). ATP + L-Serine + tRNA(Sec) <=> AMP + Diphosphate + L-Seryl-tRNA(Sec) (R08218, EC 6.1.1.11). Catalysed by seryl-tRNA synthetase: SJ2017_2204.

Other genes on the map:
  SJ2017_R078: tRNA-Ala [K14218]
  SJ2017_R120: tRNA-Ala [K14218]
  SJ2017_R063: tRNA-Ala [K14218]
  SJ2017_R006: tRNA-Ala [K14218]
  SJ2017_R034: tRNA-Arg [K14219]
  SJ2017_R086: tRNA-Arg [K14219]
  SJ2017_R088: tRNA-Arg [K14219]
  SJ2017_R090: tRNA-Arg [K14219]
  SJ2017_R091: tRNA-Arg [K14219]
  SJ2017_R092: tRNA-Arg [K14219]
  SJ2017_R110: tRNA-Arg [K14219]
  SJ2017_R046: tRNA-Asn [K14220]
  SJ2017_R047: tRNA-Asn [K14220]
  SJ2017_R049: tRNA-Asn [K14220]
  SJ2017_R045: tRNA-Asn [K14220]
  SJ2017_R048: tRNA-Asn [K14220]
  SJ2017_R123: tRNA-Asp [K14221]
  SJ2017_R043: tRNA-Asp [K14221]
  SJ2017_R098: tRNA-Asp [K14221]
  SJ2017_R044: tRNA-Asp [K14221]
  SJ2017_R056: tRNA-Cys [K14222]
  SJ2017_R068: tRNA-Cys [K14222]
  SJ2017_R018: tRNA-Gln [K14223]
  SJ2017_R022: tRNA-Gln [K14223]
  SJ2017_R019: tRNA-Gln [K14223]
  SJ2017_R085: tRNA-Glu [K14224]
  SJ2017_R081: tRNA-Glu [K14224]
  SJ2017_R083: tRNA-Glu [K14224]
  SJ2017_R079: tRNA-Glu [K14224]
  SJ2017_R080: tRNA-Glu [K14224]
  SJ2017_R084: tRNA-Glu [K14224]
  SJ2017_R082: tRNA-Glu [K14224]
  SJ2017_R104: tRNA-Gly [K14225]
  SJ2017_R055: tRNA-Gly [K14225]
  SJ2017_R069: tRNA-Gly [K14225]
  SJ2017_R103: tRNA-Gly [K14225]
  SJ2017_R105: tRNA-Gly [K14225]
  SJ2017_R106: tRNA-Gly [K14225]
  SJ2017_R115: tRNA-Gly [K14225]
  SJ2017_R109: tRNA-His [K14226]
  SJ2017_R035: tRNA-His [K14226]
  SJ2017_R005: tRNA-Ile [K14227]
  SJ2017_R064: tRNA-Ile [K14227]
  SJ2017_R121: tRNA-Ile [K14227]
  SJ2017_R066: tRNA-Leu [K14228]
  SJ2017_R021: tRNA-Leu [K14228]
  SJ2017_R014: tRNA-Leu [K14228]
  SJ2017_R067: tRNA-Leu [K14228]
  SJ2017_R057: tRNA-Leu [K14228]
  SJ2017_R017: tRNA-Leu [K14228]
  SJ2017_R096: tRNA-Leu [K14228]
  SJ2017_R037: tRNA-Lys [K14229]
  SJ2017_R039: tRNA-Lys [K14229]
  SJ2017_R040: tRNA-Lys [K14229]
  SJ2017_R038: tRNA-Lys [K14229]
  SJ2017_R042: tRNA-Lys [K14229]
  SJ2017_R041: tRNA-Lys [K14229]
  SJ2017_R029: tRNA-Met [K14230]
  SJ2017_R023: tRNA-Met [K14230]
  SJ2017_R016: tRNA-Met [K14230]
  SJ2017_R028: tRNA-Met [K14230]
  SJ2017_R020: tRNA-Met [K14230]
  SJ2017_R031: tRNA-Met [K14230]
  SJ2017_R095: tRNA-Met [K14230]
  SJ2017_R030: tRNA-Met [K14230]
  SJ2017_R102: tRNA-Phe [K14231]
  SJ2017_R027: tRNA-Phe [K14231]
  SJ2017_R025: tRNA-Phe [K14231]
  SJ2017_R107: tRNA-Pro [K14232]
  SJ2017_R108: tRNA-Pro [K14232]
  SJ2017_R033: tRNA-Pro [K14232]
  SJ2017_R036: tRNA-Pro [K14232]
  SJ2017_R032: tRNA-Ser [K14233]
  SJ2017_R059: tRNA-Ser [K14233]
  SJ2017_R089: tRNA-Ser [K14233]
  SJ2017_R070: tRNA-Ser [K14233]
  SJ2017_R060: tRNA-Ser [K14233]
  SJ2017_R093: tRNA-Ser [K14233]
  SJ2017_R058: tRNA-Ser [K14233]
  SJ2017_R024: tRNA-Thr [K14234]
  SJ2017_R009: tRNA-Thr [K14234]
  SJ2017_R026: tRNA-Thr [K14234]
  SJ2017_R117: tRNA-Thr [K14234]
  SJ2017_R097: tRNA-Trp [K14235]
  SJ2017_R052: tRNA-Tyr [K14236]
  SJ2017_R116: tRNA-Tyr [K14236]
  SJ2017_R050: tRNA-Tyr [K14236]
  SJ2017_R051: tRNA-Tyr [K14236]
  SJ2017_R054: tRNA-Val [K14237]
  SJ2017_R076: tRNA-Val [K14237]
  SJ2017_R072: tRNA-Val [K14237]
  SJ2017_R073: tRNA-Val [K14237]
  SJ2017_R074: tRNA-Val [K14237]
  SJ2017_R053: tRNA-Val [K14237]
  SJ2017_R077: tRNA-Val [K14237]
  SJ2017_R071: tRNA-Val [K14237]
  SJ2017_R075: tRNA-Val [K14237]
